EMBL GEMs Thioalkalivibrio versutus D301: Transport, Outer Membrane Porin
Organism: Thioalkalivibrio versutus D301
151 reactions and 4 genes.
The model file names no subsystems; reactions are grouped by the subsystem or pathway that their identifiers have in BiGG, VMH, KEGG or MetaCyc, so a group may be only a fragment of its pathway.

reaction | equation | compartment | EC | gene rule | PMID
Meso-2,6-Diaminoheptanedioate transport via diffusion (extracellular to periplasm) | Meso-2,6-Diaminoheptanedioate [extracellular space] ⇌ Meso-2,6-Diaminoheptanedioate [periplasm] | several | - | WP_047251780.1 | -
LalaDgluMdap (tripeptide) transport via diffusion (extracellular to periplasm) | L-alanine-D-glutamate-meso-2,6-diaminoheptanedioate [extracellular space] ⇌ L-alanine-D-glutamate-meso-2,6-diaminoheptanedioate [periplasm] | several | - | WP_047251780.1 | -
4-hydroxyphenylacetaldehyde transport via diffusion (extracellular to periplasm) | 4-Hydroxyphenylacetaldehyde [extracellular space] ⇌ 4-Hydroxyphenylacetaldehyde [periplasm] | several | - | WP_047251780.1 | -
LalaDgluMdapDala (pentapeptide) transport via diffusion (extracellular to periplasm) | L-alanine-D-glutamate-meso-2,6-diaminoheptanedioate-D-alanine [extracellular space] ⇌ L-alanine-D-glutamate-meso-2,6-diaminoheptanedioate-D-alanine [periplasm] | several | - | WP_047251780.1 | -
4-aminobutyrate transport via diffusion (extracellular to periplasm) | 4-Aminobutanoate [extracellular space] ⇌ 4-Aminobutanoate [periplasm] | several | - | WP_047251780.1 | -
Acetaldehyde transport via diffusion (extracellular to periplasm) | Acetaldehyde [extracellular space] ⇌ Acetaldehyde [periplasm] | several | - | WP_047251780.1 | -
Acetate transport via diffusion (extracellular to periplasm) | Acetate [extracellular space] ⇌ Acetate [periplasm] | several | - | WP_018650581.1 or WP_047251405.1 or WP_047251780.1 | -
Adenine transport via diffusion (extracellular to periplasm) | Adenine [extracellular space] ⇌ Adenine [periplasm] | several | - | WP_047251780.1 | -
Agmatine transport via diffusion (extracellular to periplasm) | Agmatine [extracellular space] ⇌ Agmatine [periplasm] | several | - | WP_047251780.1 | -
D-alanyl-D-alanine (DalaDala) transport via diffusion (extracellular to periplasm) | D-Alanyl-D-alanine [extracellular space] ⇌ D-Alanyl-D-alanine [periplasm] | several | - | WP_047251780.1 | -
L-alanine transport via diffusion (extracellular to periplasm) | L-Alanine [extracellular space] ⇌ L-Alanine [periplasm] | several | - | WP_047251780.1 | -
Allantoin transport via diffusion (extracellular to periplasm) | Allantoin [extracellular space] ⇌ Allantoin [periplasm] | several | - | WP_047251780.1 | -
AMP transport via diffusion (extracellular to periplasm) | AMP [extracellular space] ⇌ AMP [periplasm] | several | - | WP_047251780.1 | -
GlcNAc-anhMurNAc transport via diffusion (extracellular to periplasm) | N-Acetyl-D-glucosamine(anhydrous)N-Acetylmuramic acid [extracellular space] ⇌ N-Acetyl-D-glucosamine(anhydrous)N-Acetylmuramic acid [periplasm] | several | - | WP_047251780.1 | -
L-arabinose transport via diffusion (extracellular to periplasm) | L-Arabinose [extracellular space] ⇌ L-Arabinose [periplasm] | several | - | WP_047251780.1 | -
L-arginine transport via diffusion (extracellular to periplasm) | L-Arginine [extracellular space] ⇌ L-Arginine [periplasm] | several | - | WP_047251780.1 | -
L-asparagine transport via diffusion (extracellular to periplasm) | L-Asparagine [extracellular space] ⇌ L-Asparagine [periplasm] | several | - | WP_047251780.1 | -
Arsenite transport via diffusion (extracellular to periplasm) | Arsenite [extracellular space] ⇌ Arsenite [periplasm] | several | - | WP_047251780.1 | -
Butanesulfonate transport via diffusion (extracellular to periplasm) | Butanesulfonate [extracellular space] ⇌ Butanesulfonate [periplasm] | several | - | WP_018650581.1 or WP_047251405.1 or WP_047251780.1 | -
Butyrate transport via diffusion (extracellular to periplasm) | Butyrate (n-C4:0) [extracellular space] ⇌ Butyrate (n-C4:0) [periplasm] | several | - | WP_018650581.1 or WP_047251405.1 or WP_047251780.1 | -
Calcium (Ca+2) transport via diffusion (extracellular to periplasm) | Calcium [extracellular space] ⇌ Calcium [periplasm] | several | 3.6.3.8 | WP_018650581.1 or WP_047251405.1 or WP_047251780.1 | -
Cadmium (Cd+2) transport via diffusion (extracellular to periplasm) | Cadmium [extracellular space] ⇌ Cadmium [periplasm] | several | - | WP_018650581.1 or WP_047251405.1 or WP_047251780.1 | -
L-Cysteinylglycine transport via diffusion (extracellular to periplasm) | Cys-Gly [extracellular space] ⇌ Cys-Gly [periplasm] | several | - | WP_047251780.1 | -
Choline transport via diffusion (extracellular to periplasm) | Choline [extracellular space] ⇌ Choline [periplasm] | several | - | WP_047251780.1 | -
Chitobiose transport via diffusion (extracellular to periplasm) | N,N'-diacetylchitobiose [extracellular space] ⇌ N,N'-diacetylchitobiose [periplasm] | several | - | WP_047251780.1 | -
Chloride (Cl-1) transport via diffusion (extracellular to periplasm) | Chloride [extracellular space] ⇌ Chloride [periplasm] | several | - | WP_018650581.1 or WP_047251405.1 or WP_047251780.1 | -
CMP transport via diffusion (extracellular to periplasm) | CMP [extracellular space] ⇌ CMP [periplasm] | several | - | WP_047251780.1 | -
Chloramphenicol transport via diffusion (extracellular to periplasm) | Chloramphenicol [extracellular space] ⇌ Chloramphenicol [periplasm] | several | - | WP_047251780.1 | -
CO2 transport via diffusion (extracellular to periplasm) | CO2 [extracellular space] ⇌ CO2 [periplasm] | several | - | WP_018650581.1 or WP_047251405.1 or WP_047251780.1 | -
Cobalt (Co+2) transport via diffusion (extracellular to periplasm) | Co2+ [extracellular space] ⇌ Co2+ [periplasm] | several | - | WP_018650581.1 or WP_047251405.1 or WP_047251780.1 | -
Cytosine transport via diffusion (extracellular to periplasm) | Cytosine [extracellular space] ⇌ Cytosine [periplasm] | several | - | WP_047251780.1 | -
Copper (Cu+2) transport via diffusion (extracellular to periplasm) | Cu2+ [extracellular space] ⇌ Cu2+ [periplasm] | several | - | WP_018650581.1 or WP_047251405.1 or WP_047251780.1 | -
Copper (Cu+1) transport via diffusion (extracellular to periplasm) | Cu+ [extracellular space] ⇌ Cu+ [periplasm] | several | - | WP_018650581.1 or WP_047251405.1 or WP_047251780.1 | -
Cyanide transport via diffusion (extracellular to periplasm) | Hydrogen cyanide [extracellular space] ⇌ Hydrogen cyanide [periplasm] | several | - | WP_047251780.1 | -
Cyanate transport via diffusion (extracellular to periplasm) | Cyanate [extracellular space] ⇌ Cyanate [periplasm] | several | - | WP_047251780.1 | -
Cytidine transport via diffusion (extracellular to periplasm) | Cytidine [extracellular space] ⇌ Cytidine [periplasm] | several | - | WP_047251780.1 | -
D-Alanine transport via diffusion (extracellular to periplasm) | D-Alanine [extracellular space] ⇌ D-Alanine [periplasm] | several | - | WP_047251780.1 | -
DAMP transport via diffusion (extracellular to periplasm) | DAMP [extracellular space] ⇌ DAMP [periplasm] | several | - | WP_047251780.1 | -
DCMP transport via diffusion (extracellular to periplasm) | DCMP [extracellular space] ⇌ DCMP [periplasm] | several | - | WP_047251780.1 | -
DGMP transport via diffusion (extracellular to periplasm) | DGMP [extracellular space] ⇌ DGMP [periplasm] | several | - | WP_047251780.1 | -
Deoxyguanosine transport via diffusion (extracellular to periplasm) | Deoxyguanosine [extracellular space] ⇌ Deoxyguanosine [periplasm] | several | - | WP_047251780.1 | -
Dimethyl sulfoxide transport via diffusion (extracellular to periplasm) | Dimethyl sulfoxide [extracellular space] ⇌ Dimethyl sulfoxide [periplasm] | several | - | WP_047251780.1 | -
Dimethyl sulfide transport via diffusion (extracellular to periplasm) | Dimethyl sulfide [extracellular space] ⇌ Dimethyl sulfide [periplasm] | several | - | WP_047251780.1 | -
Doxorubicin transport via diffusion (extracellular to periplasm) | Doxorubicin [extracellular space] ⇌ Doxorubicin [periplasm] | several | - | WP_047251780.1 | -
DTMP transport via diffusion (extracellular to periplasm) | DTMP [extracellular space] ⇌ DTMP [periplasm] | several | - | WP_047251780.1 | -
Ethanesulfonate transport via diffusion (extracellular to periplasm) | Ethanesulfonate [extracellular space] ⇌ Ethanesulfonate [periplasm] | several | - | WP_018650581.1 or WP_047251405.1 or WP_047251780.1 | -
Ethanol transport via diffusion (extracellular to periplasm) | Ethanol [extracellular space] ⇌ Ethanol [periplasm] | several | - | WP_018650581.1 or WP_047251405.1 or WP_047251780.1 | -
Fructose 6-phosphate transport via diffusion (extracellular to periplasm) | D-Fructose 6-phosphate [extracellular space] ⇌ D-Fructose 6-phosphate [periplasm] | several | - | WP_047251780.1 | -
Formaldehyde transport via diffusion (extracellular to periplasm) | Formaldehyde [extracellular space] ⇌ Formaldehyde [periplasm] | several | - | WP_047251780.1 | -
Iron (II) transport via diffusion (extracellular to periplasm) | Fe2+ [extracellular space] ⇌ Fe2+ [periplasm] | several | - | WP_018650581.1 or WP_047251405.1 or WP_047251780.1 | -
Iron (III) transport via diffusion (extracellular to periplasm) | Fe3+ [extracellular space] ⇌ Fe3+ [periplasm] | several | - | WP_018650581.1 or WP_047251405.1 or WP_047251780.1 | -
Formate transport via diffusion (extracellular to periplasm) | Formate [extracellular space] ⇌ Formate [periplasm] | several | - | WP_018650581.1 or WP_047251405.1 or WP_047251780.1 | -
Fumarate transport via diffusion (extracellular to periplasm) | Fumarate [extracellular space] ⇌ Fumarate [periplasm] | several | - | WP_047251780.1 | -
Fusidic acid transport via diffusion (extracellular to periplasm) | Fusidic acid [extracellular space] ⇌ Fusidic acid [periplasm] | several | - | WP_047251780.1 | -
Glycero-3-phosphocholine transport via diffusion (extracellular to periplasm) | Sn-Glycero-3-phosphocholine [extracellular space] ⇌ Sn-Glycero-3-phosphocholine [periplasm] | several | - | WP_047251780.1 | -
Glycero-3-phosphoethanolamine transport via diffusion (extracellular to periplasm) | Sn-Glycero-3-phosphoethanolamine [extracellular space] ⇌ Sn-Glycero-3-phosphoethanolamine [periplasm] | several | - | WP_047251780.1 | -
Glycerophoglycerol transport via diffusion (extracellular to periplasm) | Glycerophosphoglycerol [extracellular space] ⇌ Glycerophosphoglycerol [periplasm] | several | - | WP_047251780.1 | -
Glycero-3-phospho-1-inositol transport via diffusion (extracellular to periplasm) | Sn-Glycero-3-phospho-1-inositol [extracellular space] ⇌ Sn-Glycero-3-phospho-1-inositol [periplasm] | several | - | WP_047251780.1 | -
Glycerophosphserine transport via diffusion (extracellular to periplasm) | Glycerophosphoserine [extracellular space] ⇌ Glycerophosphoserine [periplasm] | several | - | WP_047251780.1 | -
D-gluconate transport via diffusion (extracellular to periplasm) | D-Gluconate [extracellular space] ⇌ D-Gluconate [periplasm] | several | - | WP_047251780.1 | -
Glucose transport via diffusion (extracellular to periplasm) | D-Glucose [extracellular space] ⇌ D-Glucose [periplasm] | several | - | WP_047251780.1 | -
D-glucuronat transport via diffusion (extracellular to periplasm) | D-Glucuronate [extracellular space] ⇌ D-Glucuronate [periplasm] | several | - | WP_018650581.1 or WP_047251405.1 or WP_047251780.1 | -
L-glutamine transport via diffusion (extracellular to periplasm) | L-Glutamine [extracellular space] ⇌ L-Glutamine [periplasm] | several | - | WP_047251780.1 | -
L-glutamate transport via diffusion (extracellular to periplasm) | L-Glutamate [extracellular space] ⇌ L-Glutamate [periplasm] | several | - | WP_047251780.1 | -
Glyceraldehyde transport via diffusion (extracellular to periplasm) | D-Glyceraldehyde [extracellular space] ⇌ D-Glyceraldehyde [periplasm] | several | - | WP_047251780.1 | -
Glycine betaine transport via diffusion (extracellular to periplasm) | Glycine betaine [extracellular space] ⇌ Glycine betaine [periplasm] | several | - | WP_047251780.1 | -
Glycerol-2-phosphate transport via diffusion (extracellular to periplasm) | Glycerol 2-phosphate [extracellular space] ⇌ Glycerol 2-phosphate [periplasm] | several | - | WP_047251780.1 | -
Glycerol-3-phosphate transport via diffusion (extracellular to periplasm) | Glycerol 3-phosphate [extracellular space] ⇌ Glycerol 3-phosphate [periplasm] | several | - | WP_047251780.1 | -
Glycolate transport via diffusion (extracellular to periplasm) | Glycolate [extracellular space] ⇌ Glycolate [periplasm] | several | - | WP_047251780.1 | -
Glycerol transport via diffusion (extracellular to periplasm) | Glycerol [extracellular space] ⇌ Glycerol [periplasm] | several | - | WP_018650581.1 or WP_047251405.1 or WP_047251780.1 | -
Glycine transport via diffusion (extracellular to periplasm) | Glycine [extracellular space] ⇌ Glycine [periplasm] | several | - | WP_047251780.1 | -
GMP transport via diffusion (extracellular to periplasm) | GMP [extracellular space] ⇌ GMP [periplasm] | several | - | WP_047251780.1 | -
Guanosine transport via diffusion (extracellular to periplasm) | Guanosine [extracellular space] ⇌ Guanosine [periplasm] | several | - | WP_047251780.1 | -
Glutathione transport via diffusion (extracellular to periplasm) | Reduced glutathione [extracellular space] ⇌ Reduced glutathione [periplasm] | several | - | WP_047251780.1 | -
Hydrogen peroxide transport via diffusion (external) | Hydrogen peroxide [extracellular space] ⇌ Hydrogen peroxide [periplasm] | several | - | WP_047251780.1 | -
H2O transport via diffusion (extracellular to periplasm) | H2O [extracellular space] ⇌ H2O [periplasm] | several | - | WP_018650581.1 or WP_018937312.1 or WP_047251405.1 or WP_047251780.1 (can also be spontaneous) | -
H2s transport via diffusion (extracellular to periplasm) | Hydrogen sulfide [extracellular space] ⇌ Hydrogen sulfide [periplasm] | several | - | WP_047251780.1 | -
Hydrogen transport via diffusion (extracellular to periplasm) | H2 [extracellular space] ⇌ H2 [periplasm] | several | - | WP_018650581.1 or WP_047251405.1 or WP_047251780.1 | -
3-hydroxycinnamic acid transport via diffusion (extracellular to periplasm) | 3-hydroxycinnamic acid [extracellular space] ⇌ 3-hydroxycinnamic acid [periplasm] | several | - | WP_047251780.1 | -
3-(3-hydroxyphenyl)propionate transport via diffusion (extracellular to periplasm) | 3-(3-hydroxy-phenyl)propionate [extracellular space] ⇌ 3-(3-hydroxy-phenyl)propionate [periplasm] | several | - | WP_047251780.1 | -
Proton transport via diffusion (extracellular to periplasm) | H+ [extracellular space] ⇌ H+ [periplasm] | several | - | WP_018650581.1 or WP_047251405.1 or WP_047251780.1 | -
Hexanoate transport via diffusion (extracellular to periplasm) | Hexanoate (n-C6:0) [extracellular space] ⇌ Hexanoate (n-C6:0) [periplasm] | several | - | WP_047251780.1 | -
Hypoxanthine transport via diffusion (extracellular to periplasm) | Hypoxanthine [extracellular space] ⇌ Hypoxanthine [periplasm] | several | - | WP_018650581.1 or WP_047251405.1 or WP_047251780.1 | -
L-isoleucine transport via diffusion (extracellular to periplasm) | L-Isoleucine [extracellular space] ⇌ L-Isoleucine [periplasm] | several | - | WP_018650581.1 or WP_047251405.1 or WP_047251780.1 | -
IMP transport via diffusion (extracellular to periplasm) | IMP [extracellular space] ⇌ IMP [periplasm] | several | - | WP_047251780.1 | -
Indole transport via diffusion (extracellular to periplasm) | Indole [extracellular space] ⇌ Indole [periplasm] | several | - | WP_047251780.1 | -
Inositol transport via diffusion (extracellular to periplasm) | Myo-Inositol [extracellular space] ⇌ Myo-Inositol [periplasm] | several | - | WP_047251780.1 | -
Isethionate transport via diffusion (extracellular to periplasm) | Isethionic acid [extracellular space] ⇌ Isethionic acid [periplasm] | several | - | WP_018650581.1 or WP_047251405.1 or WP_047251780.1 | -
Potassium transport via diffusion (extracellular to periplasm) | Potassium [extracellular space] ⇌ Potassium [periplasm] | several | - | WP_018650581.1 or WP_047251405.1 or WP_047251780.1 | -
Lactose transport via diffusion (extracellular to periplasm) | Lactose [extracellular space] ⇌ Lactose [periplasm] | several | - | WP_047251780.1 | -
L-leucine transport via diffusion (extracellular to periplasm) | L-Leucine [extracellular space] ⇌ L-Leucine [periplasm] | several | - | WP_018650581.1 or WP_047251405.1 or WP_047251780.1 | -
Lipoate transport via diffusion (extracellular to periplasm) | Lipoate [extracellular space] ⇌ Lipoate [periplasm] | several | - | WP_047251780.1 | -
Malate transport via diffusion (extracellular to periplasm) | L-Malate [extracellular space] ⇌ L-Malate [periplasm] | several | - | WP_047251780.1 | -
Methanol transport via diffusion (extracellular to periplasm) | Methanol [extracellular space] ⇌ Methanol [periplasm] | several | - | WP_018650581.1 or WP_047251405.1 or WP_047251780.1 | -
Magnesium (Mg+2) transport via diffusion (extracellular to periplasm) | Magnesium [extracellular space] ⇌ Magnesium [periplasm] | several | - | WP_018650581.1 or WP_047251405.1 or WP_047251780.1 | -
Minocycline transport via diffusion (extracellular to periplasm) | Minocycline [extracellular space] ⇌ Minocycline [periplasm] | several | - | WP_047251780.1 | -
Manganese (Mn+2) transport via diffusion (extracellular to periplasm) | Mn2+ [extracellular space] ⇌ Mn2+ [periplasm] | several | - | WP_018650581.1 or WP_047251405.1 or WP_047251780.1 | -
Molybdate transport via diffusion (extracellular to periplasm) | Molybdate [extracellular space] ⇌ Molybdate [periplasm] | several | - | WP_018650581.1 or WP_047251405.1 or WP_047251780.1 | -
Methanesulfonate transport via diffusion (extracellular to periplasm) | Methanesulfonate [extracellular space] ⇌ Methanesulfonate [periplasm] | several | - | WP_018650581.1 or WP_047251405.1 or WP_047251780.1 | -
Nitrious oxide transport via diffusion (extracellular to periplasm) | Nitrous oxide [extracellular space] ⇌ Nitrous oxide [periplasm] | several | - | WP_047251780.1 | -
Nicotinic acid transport via diffusion (extracellular to periplasm) | Nicotinate [extracellular space] ⇌ Nicotinate [periplasm] | several | - | WP_047251780.1 | -
Sodium transport via diffusion (extracellular to periplasm) | Sodium [extracellular space] ⇌ Sodium [periplasm] | several | - | WP_018650581.1 or WP_047251405.1 or WP_047251780.1 | -
Ammonia transport via diffusion (extracellular to periplasm) | Ammonium [extracellular space] ⇌ Ammonium [periplasm] | several | - | WP_018650581.1 or WP_047251405.1 or WP_047251780.1 (can also be spontaneous) | -
Nickel transport via diffusion (extracellular to periplasm) | Nickel [extracellular space] ⇌ Nickel [periplasm] | several | - | WP_018650581.1 or WP_047251405.1 or WP_047251780.1 | -
NMN transport via diffusion (extracellular to periplasm) | NMN [extracellular space] ⇌ NMN [periplasm] | several | - | WP_047251780.1 | -
Nitrite transport via diffusion (extracellular to periplasm) | Nitrite [extracellular space] ⇌ Nitrite [periplasm] | several | - | WP_018650581.1 or WP_047251405.1 or WP_047251780.1 | -
Nitrate transport via diffusion (extracellular to periplasm) | Nitrate [extracellular space] ⇌ Nitrate [periplasm] | several | - | WP_018650581.1 or WP_047251405.1 or WP_047251780.1 | -
Nitric oxide transport via diffusion (extracellular to periplasm) | Nitric oxide [extracellular space] ⇌ Nitric oxide [periplasm] | several | - | WP_047251780.1 | -
Oxygen transport via diffusion (extracellular to periplasm) | O2 [extracellular space] ⇌ O2 [periplasm] | several | - | WP_047251780.1 | -
Ornithine transport via diffusion (extracellular to periplasm) | Ornithine [extracellular space] ⇌ Ornithine [periplasm] | several | - | WP_047251780.1 | -
Phenethylacetaldehyde transport via diffusion (extracellular to periplasm) | Phenylacetaldehyde [extracellular space] ⇌ Phenylacetaldehyde [periplasm] | several | - | WP_047251780.1 | -
L-phenylalanine transport via diffusion (extracellular to periplasm) | L-Phenylalanine [extracellular space] ⇌ L-Phenylalanine [periplasm] | several | - | WP_047251780.1 | -
Phosphate transport via diffusion (extracellular to periplasm) | Phosphate [extracellular space] ⇌ Phosphate [periplasm] | several | - | WP_018650581.1 or WP_047251405.1 or WP_047251780.1 | -
Propanal transport via diffusion (extracellular to periplasm) | Propanal [extracellular space] ⇌ Propanal [periplasm] | several | - | WP_047251780.1 | -
Propionate transport via diffusion | Propionate (n-C3:0) [extracellular space] ⇌ Propionate (n-C3:0) [periplasm] | several | - | WP_018650581.1 or WP_047251405.1 or WP_047251780.1 | -
3-phenylpropionate transport via diffusion (extracellular to periplasm) | Phenylpropanoate [extracellular space] ⇌ Phenylpropanoate [periplasm] | several | - | WP_047251780.1 | -
L-Prolinylglycine transport via diffusion (extracellular to periplasm) | L-Prolinylglycine [extracellular space] ⇌ L-Prolinylglycine [periplasm] | several | - | WP_047251780.1 | -
L-proline transport via diffusion (extracellular to periplasm) | L-Proline [extracellular space] ⇌ L-Proline [periplasm] | several | - | WP_047251780.1 | -
Putrescine transport via diffusion (extracellular to periplasm) | Putrescine [extracellular space] ⇌ Putrescine [periplasm] | several | - | WP_047251780.1 | -
Pyridoxamine transport via diffusion (extracellular) | Pyridoxamine [extracellular space] ⇌ Pyridoxamine [periplasm] | several | - | WP_047251780.1 | -
Pyridoxine transport via diffusion (extracellular) | Pyridoxine [extracellular space] ⇌ Pyridoxine [periplasm] | several | - | WP_047251780.1 | -
Pyruvate transport via diffusion (extracellular to periplasm) | Pyruvate [extracellular space] ⇌ Pyruvate [periplasm] | several | - | WP_018650581.1 or WP_047251405.1 or WP_047251780.1 | -
Quinate transport via diffusion (extracellular to periplasm) | Quinate [extracellular space] ⇌ Quinate [periplasm] | several | - | WP_047251780.1 | -
L-serine transport via diffusion (extracellular to periplasm) | L-Serine [extracellular space] ⇌ L-Serine [periplasm] | several | - | WP_047251780.1 | -
Sulfite transport via diffusion (extracellular to periplasm) | Sulfite [extracellular space] ⇌ Sulfite [periplasm] | several | - | WP_018650581.1 or WP_047251405.1 or WP_047251780.1 | -
Sulfate transport via diffusion (extracellular to periplasm) | Sulfate [extracellular space] ⇌ Sulfate [periplasm] | several | - | WP_018650581.1 or WP_047251405.1 or WP_047251780.1 | -
Spermidine transport via diffusion (extracellular to periplasm) | Spermidine [extracellular space] ⇌ Spermidine [periplasm] | several | - | WP_047251780.1 | -
Succinate transport via diffusion (extracellular to periplasm) | Succinate [extracellular space] ⇌ Succinate [periplasm] | several | - | WP_047251780.1 | -
Sucrose transport transport via diffusion (extracellular to periplasm) | Sucrose [extracellular space] ⇌ Sucrose [periplasm] | several | - | WP_047251780.1 | -
Sulfoaceate transport via diffusion (extracellular to periplasm) | Sulfoacetate [extracellular space] ⇌ Sulfoacetate [periplasm] | several | - | WP_018650581.1 or WP_047251405.1 or WP_047251780.1 | -
D-tartrate transport via diffusion (extracellular to periplasm) | D-tartrate [extracellular space] ⇌ D-tartrate [periplasm] | several | - | WP_047251780.1 | -
Thiocyanate transport via diffusion (extracellular to periplasm) | Thiocyanate [extracellular space] ⇌ Thiocyanate [periplasm] | several | - | WP_047251780.1 | -
Tetrathionate transport via diffusion extracellular to periplasm | Tetrathionate [extracellular space] ⇌ Tetrathionate [periplasm] | several | - | WP_047251780.1 | -
Thymidine transport via diffusion (extracellular to periplasm) | Thymidine [extracellular space] ⇌ Thymidine [periplasm] | several | - | WP_047251780.1 | -
Phospho-L-threonine transport via diffusion (extracellular to periplasm) | L-Threonine O-3-phosphate [extracellular space] ⇌ L-Threonine O-3-phosphate [periplasm] | several | - | WP_047251780.1 | -
L-threonine transport via diffusion (extracellular to periplasm) | L-Threonine [extracellular space] ⇌ L-Threonine [periplasm] | several | - | WP_047251780.1 | -
Trimethylamine N-oxide transport via diffusion (extracellular to periplasm) | Trimethylamine N-oxide [extracellular space] ⇌ Trimethylamine N-oxide [periplasm] | several | - | WP_047251780.1 | -
Trimethylamine transport via diffusion (extracellular to periplasm) | Trimethylamine [extracellular space] ⇌ Trimethylamine [periplasm] | several | - | WP_047251780.1 | -
Trehalose transport via diffusion (extracellular to periplasm) | Trehalose [extracellular space] ⇌ Trehalose [periplasm] | several | - | WP_047251780.1 | -
Thiosulfate transport via diffusion (extracellular to periplasm) | Thiosulfate [extracellular space] ⇌ Thiosulfate [periplasm] | several | - | WP_018650581.1 or WP_047251405.1 or WP_047251780.1 | -
Tetracycline transport via diffusion (extracellular to periplasm) | Tetracycline [extracellular space] ⇌ Tetracycline [periplasm] | several | - | WP_047251780.1 | -
Tyramine transport via diffusion (extracellular to periplasm) | Tyramine [extracellular space] ⇌ Tyramine [periplasm] | several | - | WP_047251780.1 | -
L-tyrosine transport via diffusion (extracellular to periplasm) | L-Tyrosine [extracellular space] ⇌ L-Tyrosine [periplasm] | several | - | WP_047251780.1 | -
UMP transport via diffusion (extracellular to periplasm) | UMP [extracellular space] ⇌ UMP [periplasm] | several | - | WP_047251780.1 | -
Urea transport via diffusion (extracellular to periplasm) | Urea [extracellular space] ⇌ Urea [periplasm] | several | - | WP_047251780.1 | -
L-valine transport via diffusion (extracellular to periplasm) | L-Valine [extracellular space] ⇌ L-Valine [periplasm] | several | - | WP_018650581.1 or WP_047251405.1 or WP_047251780.1 | -
Xanthine transport via diffusion (extracellular to periplasm) | Xanthine [extracellular space] ⇌ Xanthine [periplasm] | several | - | WP_047251780.1 | -
XMP transport via diffusion (extracellular to periplasm) | Xanthosine 5'-phosphate [extracellular space] ⇌ Xanthosine 5'-phosphate [periplasm] | several | - | WP_047251780.1 | -
Xanthosine transport via diffusion (extracellular to periplasm) | Xanthosine [extracellular space] ⇌ Xanthosine [periplasm] | several | - | WP_047251780.1 | -
D-xylose transport via diffusion (extracellular to periplasm) | D-Xylose [extracellular space] ⇌ D-Xylose [periplasm] | several | - | WP_047251780.1 | -
Zinc (Zn+2) transport via diffusion (extracellular to periplasm) | Zinc [extracellular space] ⇌ Zinc [periplasm] | several | - | WP_018650581.1 or WP_047251405.1 or WP_047251780.1 | -

Genes: WP_047251780.1, WP_018650581.1, WP_047251405.1, WP_018937312.1